AGORA2 Selenomonas bovis 8 14 1, a genome-scale metabolic model of Selenomonas bovis 8 14 1: subsystems with one or two reactions

Nucleotide sugar metabolism
1. Glucose-1-Phosphate Thymidylyltransferase (G1PTT), EC 2.7.7.24
   dTTP + D-Glucose 1-phosphate + H+ → dTDP-glucose(2-) + Diphosphate  (cytosol)
   Genes: T485_RS0104170
2. DTDPglucose 4, 6-Dehydratase (TDPGDH), EC 4.2.1.46
   dTDP-glucose(2-) → dTDP-4-dehydro-6-deoxy-alpha-D-glucose(2-) + H2O  (cytosol)
   Genes: T485_RS0109230 or T485_RS0104175

tRNA Charging
1. glutamyl-tRNA reductase (GLUTRR), EC 1.2.1.70
   L-Glutamyl-tRNA(Glu) + H+ + NADPH → L-Glutamate 1-semialdehyde + NADP+ + tRNA (Glu)  (cytosol)
   Genes: T485_RS0103740
2. Glutamyl-tRNA synthetase (GLUTRS), EC 6.1.1.17
   ATP + L-glutamate + tRNA (Glu) → AMP + L-Glutamyl-tRNA(Glu) + Diphosphate  (cytosol)
   Genes: T485_RS0108125

Tetrahydrobiopterin metabolism
1. GTP Cyclohydrolase I (GTPCI), EC 3.5.4.16
   GTP + H2O → 7,8-dihydroneopterin 3-triphosphate(4-) + Formate + H+  (cytosol)
   Genes: T485_RS0103905 or T485_RS0102420

Miscellaneous
1. Carboxylic Acid Dissociation (H2CO3D), EC 4.2.1.1
   CO2 + H2O ⇌ H+ + Bicarbonate  (cytosol)

Nitrogen metabolism
1. Nitrogenase (NIT_n1p4), EC 1.19.6.1
   16 ATP + 8 Reduced ferredoxin + 16 H2O + 2 Nitrogen → 16 ADP + 8 Oxidized ferredoxin + 2 Hydrogen + 12 H+ + 4 Ammonium + 16 phosphate  (cytosol)
   Genes: T485_RS0101185 or T485_RS0101190

Unassigned
1. Oxaloacetate Decarboxylase (OAADC), EC 1.1.1.38, 1.1.1.40, 4.1.1.-, 4.1.1.3
   H+ + Oxaloacetate → CO2 + Pyruvate  (cytosol)
   Genes: T485_RS0100350 or T485_RS0103455
2. ATP:(R)-Glycerate 3-Phosphotransferase Ec:2.7.1.31 (r0339)
   ATP + D-glycerate → 3-Phospho-D-glycerate + ADP + H+  (cytosol)
   Genes: T485_RS0111760

Oxidative phosphorylation
1. Inorganic Diphosphatase (PPA), EC 3.6.1.1
   H2O + Diphosphate → H+ + 2 phosphate  (cytosol)
   Genes: T485_RS0107255 or T485_RS0111375

ROS detoxification
1. hydrogen peroxide reductase (thioredoxin) (THIORDXi), EC 1.11.1.7
   Hydrogen peroxide + Reduced thioredoxin → 2 H2O + Oxidized thioredoxin  (cytosol)
   Genes: T485_RS0100225